Glycine and Serine Metabolism in Nitrosomonas aestuarii Nm69
Subsystem of EMBL GEMs Nitrosomonas aestuarii Nm69, a genome-scale metabolic model of Nitrosomonas aestuarii Nm69. It holds 8 reactions and 11 genes.
The model file names no subsystems; reactions are grouped by the subsystem or pathway that their identifiers have in BiGG, VMH, KEGG or MetaCyc, so a group may be only a fragment of its pathway.

1. Glycerate kinase, EC 2.7.1.31
   ATP + (R)-Glycerate -> D-Glycerate 2-phosphate + ADP + H+  (cytosol)
   Genes: WP_090696233.1

2. Phosphoglycerate dehydrogenase, EC 1.1.1.95
   3-Phospho-D-glycerate + NAD+ -> 3-Phosphohydroxypyruvate + H+ + NADH  (cytosol)
   Genes: WP_090698921.1 or WP_090700987.1

3. Phosphoserine transaminase, EC 2.6.1.52
   3-Phosphohydroxypyruvate + L-Glutamate -> 2-Oxoglutarate + O-Phospho-L-serine  (cytosol)
   Genes: WP_090700989.1

4. Phosphoserine phosphatase (L-serine), EC 3.1.3.3
   H2O + O-Phospho-L-serine -> Phosphate + L-Serine  (cytosol)
   Genes: WP_090702402.1 or WP_090702952.1

5. Glycine hydroxymethyltransferase, reversible, EC 2.1.2.1
   L-Serine + 5,6,7,8-Tetrahydrofolate <-> Glycine + H2O + 5,10-Methylenetetrahydrofolate  (cytosol)
   Genes: WP_090700133.1

6. Glycine C-acetyltransferase, EC 2.3.1.37
   Acetyl-CoA + Glycine <-> L-2-Amino-3-oxobutanoate + CoA  (cytosol)
   Genes: WP_090696429.1 or WP_090702949.1

7. L-serine deaminase, EC 4.3.1.19
   L-Serine -> Ammonium + Pyruvate  (cytosol)
   Genes: WP_090697197.1 or WP_090699922.1

8. D-serine deaminase, EC 4.3.1.18
   D-Serine -> Ammonium + Pyruvate  (cytosol)
   Genes: WP_090697197.1